# Carotenoid biosynthesis - Gloeobacter morelensis
KEGG pathway gml00906
Organism: Gloeobacter morelensis (Prokaryotes > Bacteria > Cyanobacteriota > Gloeobacter)
Derived from the reference map by orthology, which does not show that the pathway is active here.
Class: Metabolism > Metabolism of terpenoids and polyketides

Lycopene biosynthesis, geranylgeranyl-PP => lycopene (module M00097, complete in this genome)
(1) Geranylgeranyl diphosphate => Prephytoene diphosphate. 2 Geranylgeranyl diphosphate <=> Diphosphate + Prephytoene diphosphate (R02065, EC 2.5.1.32). Catalysed by 15-cis-phytoene synthase: ISF26_19110.
(2) Prephytoene diphosphate => 15-cis-Phytoene. Prephytoene diphosphate <=> Diphosphate + 15-cis-Phytoene (R04218, EC 2.5.1.32). Catalysed by 15-cis-phytoene synthase: ISF26_19110.
(3) 15-cis-Phytoene => 15,9'-dicis-Phytofluene. Reaction R09653. No gene is listed for this step.
(4) 15,9'-dicis-Phytofluene => 9,15,9'-tricis-zeta-Carotene. Reaction R09654. No gene is listed for this step.
(5) 9,15,9'-tricis-zeta-Carotene => 9,9'-dicis-zeta-Carotene. Reaction R09655. No gene is listed for this step.
(6) 9,9'-dicis-zeta-Carotene => 7,9,9'-tricis-Neurosporene. Reaction R09656. No gene is listed for this step.
(7) 7,9,9'-tricis-Neurosporene => 7,9,7',9'-tetracis-Lycopene. Reaction R09658. No gene is listed for this step.
(8) 7,9,7',9'-tetracis-Lycopene => Lycopene. Reaction R07512. No gene is listed for this step.
(9) From the product of step 2: 15-cis-Phytoene => all-trans-Phytofluene. 15-cis-Phytoene + Acceptor <=> all-trans-Phytofluene + Reduced acceptor (R09692, EC 1.3.99.28, 1.3.99.29, 1.3.99.31). Catalysed by phytoene desaturase: crtI (ISF26_10540).
(10) all-trans-Phytofluene => all-trans-zeta-Carotene. all-trans-Phytofluene + Acceptor <=> all-trans-zeta-Carotene + Reduced acceptor (R04787, EC 1.3.99.28, 1.3.99.29, 1.3.99.31). Catalysed by phytoene desaturase: crtI.
(11) all-trans-zeta-Carotene => all-trans-Neurosporene. all-trans-zeta-Carotene + Reduced acceptor + Oxygen <=> all-trans-Neurosporene + 2 H2O + Acceptor (R04798, EC 1.3.99.26, 1.3.99.28, 1.3.99.31). Catalysed by phytoene desaturase: crtI.
(12) all-trans-Neurosporene => Lycopene. all-trans-Neurosporene + Reduced acceptor + Oxygen <=> Lycopene + Acceptor + 2 H2O (R04800, EC 1.3.99.26, 1.3.99.31). Catalysed by phytoene desaturase: crtI.

Zeaxanthin biosynthesis, lycopene => beta-carotene => zeaxanthin (module M01045, partly present)
(1) Lycopene <=> gamma-Carotene (R05341, EC 5.5.1.19). Catalysed by lycopene cyclase CruA: ISF26_01885; lycopene cyclase CruP: ISF26_02605.
(2) gamma-Carotene <=> beta-Carotene (R03824, EC 5.5.1.19). Catalysed by lycopene cyclase CruA: ISF26_01885; lycopene cyclase CruP: ISF26_02605.
(3) beta-Carotene => beta-Cryptoxanthin. Reaction R07558. No gene is listed for this step.
(4) beta-Cryptoxanthin => Zeaxanthin. Reaction R07559. No gene is listed for this step.

Further reactions
- beta-Carotene => Echinenone. beta-Carotene + 2 Reduced acceptor + 2 Oxygen <=> Echinenone + 2 Acceptor + 3 H2O (R05345, EC 1.14.99.63). Catalysed by beta-carotene/zeaxanthin 4-ketolase: ISF26_01080.
- Echinenone => Canthaxanthin. Echinenone + 2 Reduced acceptor + 2 Oxygen <=> Canthaxanthin + 2 Acceptor + 3 H2O (R07563, EC 1.14.99.63). Catalysed by beta-carotene/zeaxanthin 4-ketolase: ISF26_01080.
- Prephytoene diphosphate => 15-cis-Phytoene. Prephytoene diphosphate <=> all-trans-Phytoene + Diphosphate (R07270, EC 2.5.1.32). Catalysed by 15-cis-phytoene synthase: ISF26_19110.
- gamma-Carotene => Chlorobactene. gamma-Carotene + 2 Acceptor <=> Chlorobactene + 2 Reduced acceptor (R07541, EC 1.3.99.39). Catalysed by carotenoid phi-ring synthase / carotenoid chi-ring synthase: ISF26_00135, ISF26_16075.
- (3R,2'S)-Myxol 2'-alpha-L-fucoside => (3S,2'S)-4-Ketomyxol 2'-alpha-L-fucoside. (3R,2'S)-Myxol 2'-alpha-L-fucoside + 2 Reduced acceptor + 2 Oxygen <=> (3S,2'S)-4-Ketomyxol 2'-alpha-L-fucoside + 2 Acceptor + 3 H2O (R07557, EC 1.14.99.64). Catalysed by beta-carotene/zeaxanthin 4-ketolase: ISF26_01080.
- beta-Carotene => beta-Isorenieratene. beta-Carotene + 2 Acceptor <=> beta-Isorenieratene + 2 Reduced acceptor (R07857, EC 1.3.99.39). Catalysed by carotenoid phi-ring synthase / carotenoid chi-ring synthase: ISF26_00135, ISF26_16075.
- beta-Isorenieratene => Isorenieratene. beta-Isorenieratene + 2 Acceptor <=> Isorenieratene + 2 Reduced acceptor (R07858, EC 1.3.99.39). Catalysed by carotenoid phi-ring synthase / carotenoid chi-ring synthase: ISF26_00135, ISF26_16075.
- beta-Carotene <=> Echinenone (R12179). Catalysed by beta-carotene ketolase (CrtO type): ISF26_20005.
- 3'-Hydroxyechinenone => Phoenicoxanthin. 3'-Hydroxyechinenone + 2 Reduced acceptor + 2 Oxygen <=> Phoenicoxanthin + 2 Acceptor + 3 H2O (R07566, EC 1.14.99.64). Catalysed by beta-carotene/zeaxanthin 4-ketolase: ISF26_01080.
- Adonixanthin => Astaxanthin. Adonixanthin + 2 Reduced acceptor + 2 Oxygen <=> Astaxanthin + 2 Acceptor + 3 H2O (R07573, EC 1.14.99.64). Catalysed by beta-carotene/zeaxanthin 4-ketolase: ISF26_01080.
- 3-Hydroxyechinenone => Phoenicoxanthin. 3-Hydroxyechinenone + 2 Reduced acceptor + 2 Oxygen <=> Phoenicoxanthin + 2 Acceptor + 3 H2O (R07567, EC 1.14.99.63). Catalysed by beta-carotene/zeaxanthin 4-ketolase: ISF26_01080.
- Echinenone <=> Canthaxanthin (R12180). Catalysed by beta-carotene ketolase (CrtO type): ISF26_20005.
- Zeaxanthin => Adonixanthin. Zeaxanthin + 2 Reduced acceptor + 2 Oxygen <=> Adonixanthin + 2 Acceptor + 3 H2O (R07571, EC 1.14.99.64). Catalysed by beta-carotene/zeaxanthin 4-ketolase: ISF26_01080.
- Zeaxanthin => Zeaxanthin diglucoside. Zeaxanthin + 2 UDP-glucose <=> Zeaxanthin diglucoside + 2 UDP (R07574, EC 2.4.1.276). Catalysed by zeaxanthin glucosyltransferase: ISF26_23830.
- beta-Cryptoxanthin => 3'-Hydroxyechinenone. beta-Cryptoxanthin + 2 Reduced acceptor + 2 Oxygen <=> 3'-Hydroxyechinenone + 2 Acceptor + 3 H2O (R07564, EC 1.14.99.63). Catalysed by beta-carotene/zeaxanthin 4-ketolase: ISF26_01080.
- beta-Cryptoxanthin => 3-Hydroxyechinenone. beta-Cryptoxanthin + 2 Reduced acceptor + 2 Oxygen <=> 3-Hydroxyechinenone + 2 Acceptor + 3 H2O (R07565, EC 1.14.99.64). Catalysed by beta-carotene/zeaxanthin 4-ketolase: ISF26_01080.

Modules complete in this genome
- Lycopene biosynthesis, geranylgeranyl-PP => lycopene (M00097)
